Protein biosynthesis > translation initiation > Pre-Initiation Complex (PIC) module > eIF2 Met-tRNA binding factor activity > eIF2 Met-tRNA binding factor complex > component eIF2-alpha
Sorghum bicolor, MapMan bin assignment (PLAZA 5.0)

Identifier: 17.4.1.2.1.1
Parent bin: Protein biosynthesis > translation initiation > Pre-Initiation Complex (PIC) module > eIF2 Met-tRNA binding factor activity > eIF2 Met-tRNA binding factor complex

Genes assigned to this bin (1):
- LOC8081122 (eukaryotic translation initiation factor 2 subunit alpha homolog)
